# Exopolysaccharide biosynthesis - Corynebacterium ihumii
KEGG pathway cihu00543
Organism: Corynebacterium ihumii (Prokaryotes > Bacteria > Actinomycetota > Corynebacterium)
Derived from the reference map by orthology, which does not show that the pathway is active here.
Class: Metabolism > Glycan biosynthesis and metabolism

Extracellular polysaccharides or exopolysaccharides (EPS) are diverse macromolecules synthesized by microorganisms and secreted into the surrounding environment. Major parts of biofilms for bacterial communities are formed by exopolysaccharides, such as colonic acid, alginate, Psl polysaccharide, poly-N-acetyl-glucosamine and vibrio polysaccharide. Other examples of EPSs include amylovoran and stewartan in plant-pathogenic bacteria, as well as industrially used xanthan.

Genes
wecA (CIHUM_04690): Decaprenyl-phosphate N-acetylglucosaminephosphotransferase [K02851; EC 2.7.8.33, 2.7.8.35]
cysE (CIHUM_09050): Serine acetyltransferase [K00640; EC 2.3.1.30]
